Complex: Predicted complex C11orf24-VAT1L
Organism: Homo sapiens
Complex Portal accession: CPX-11361

Components:
C11orf24 (Uncharacterized protein C11orf24, UniProt Q96F05)
VAT1L (Putative NADPH-dependent quinone oxidoreductase VAT1L, UniProt Q9HCJ6)

hu.MAP: huMAP3_14951.1
Evidence: machine learning method evidence used in automatic assertion (ECO:0008004)